Organism: Musa acuminata

Inferred computationally, by protein orthology, from the curated rice pathway; names of forms and residue numbers follow that pathway's proteins.

Steps:

Reaction 1: chlorophyllide a+phytyl-PP->chlorophyll a+diphosphate
Reaction: chlorophyllide a + phytyl-PP -> chlorophyll a + PPi
Takes place in: plastid stroma
Catalysed by: Ma10_g13280, chlorophyll synthetase activity (EC 2.5.1.62)
Where:
  phytyl-PP = (E)-3,7,11,15-tetramethylhexadec-2-en-1-yl diphosphate

Members (1): Ma10_g13280

Pathway: Chlorophyll a biosynthesis I
Plant Reactome R-MAC-1119412

Part of: Cofactor biosyntheses